Lipoic acid metabolism - Mycobacterium orygis
KEGG pathway mory00785
Organism: Mycobacterium orygis (Prokaryotes > Bacteria > Actinomycetota > Mycobacterium)
The steps and any description are KEGG's general ones. This genome's genes are matched to them by orthology.
Only part of this genome's gene assignments is listed here.
Class: Metabolism > Metabolism of cofactors and vitamins

Pyruvate oxidation, pyruvate => acetyl-CoA (module M00307, complete in this genome)
1) Pyruvate + Thiamin diphosphate => 2-(alpha-Hydroxyethyl)thiamine diphosphate. Pyruvate + Thiamin diphosphate <=> 2-(alpha-Hydroxyethyl)thiamine diphosphate + CO2 (R00014, EC 1.2.4.1). Catalysed by pyruvate dehydrogenase E1 component: aceE (MO_002350).
2) 2-(alpha-Hydroxyethyl)thiamine diphosphate + Enzyme N6-(lipoyl)lysine <=> [Dihydrolipoyllysine-residue acetyltransferase] S-acetyldihydrolipoyllysine + Thiamin diphosphate (R03270, EC 1.2.4.1). Catalysed by pyruvate dehydrogenase E1 component: aceE.
3) [Dihydrolipoyllysine-residue acetyltransferase] S-acetyldihydrolipoyllysine => Acetyl-CoA + Enzyme N6-(dihydrolipoyl)lysine. Acetyl-CoA + Enzyme N6-(dihydrolipoyl)lysine <=> CoA + [Dihydrolipoyllysine-residue acetyltransferase] S-acetyldihydrolipoyllysine (R02569, EC 2.3.1.12). Catalysed by pyruvate dehydrogenase E2 component (dihydrolipoyllysine-residue acetyltransferase): sucB (MO_002318).
- Alternative to steps 1-3: Pyruvate => Acetyl-CoA. Pyruvate + CoA + NAD+ <=> Acetyl-CoA + CO2 + NADH + H+ (R00209, EC 1.2.1.104). Catalysed by pyruvate dehydrogenase E1 component: aceE; dihydrolipoyl dehydrogenase: lpdA (MO_000489); pyruvate dehydrogenase E2 component (dihydrolipoyllysine-residue acetyltransferase): sucB.
4) Enzyme N6-(dihydrolipoyl)lysine <=> Enzyme N6-(lipoyl)lysine. Enzyme N6-(dihydrolipoyl)lysine + NAD+ <=> Enzyme N6-(lipoyl)lysine + NADH + H+ (R07618, EC 1.8.1.4). Catalysed by dihydrolipoyl dehydrogenase: lpdA.

Lipoic acid biosynthesis, plants and bacteria, octanoyl-ACP => dihydrolipoyl-E2/H (module M00881, complete in this genome)
1) Octanoyl-[acp] => [Lipoyl-carrier protein E2]-N6-octanoyl-L-lysine. Octanoyl-[acp] + Lipoyl-carrier protein E2 <=> [Lipoyl-carrier protein E2]-N6-octanoyl-L-lysine + Acyl-carrier protein (R12427, EC 2.3.1.181). Catalysed by lipoyl(octanoyl) transferase: lipB (MO_002320).
2) [Lipoyl-carrier protein E2]-N6-octanoyl-L-lysine => Enzyme N6-(dihydrolipoyl)lysine. [Lipoyl-carrier protein E2]-N6-octanoyl-L-lysine + [Fe-S] cluster scaffold protein carrying a [4Fe-4S]2+ cluster + 2 S-Adenosyl-L-methionine + 2 Reduced [2Fe-2S] ferredoxin + 8 H+ <=> Enzyme N6-(dihydrolipoyl)lysine + [Fe-S] cluster scaffold protein + 2 Hydrogen sulfide + 4 Fe2+ + 2 L-Methionine + 2 5'-Deoxyadenosine + 2 Oxidized [2Fe-2S] ferredoxin (R12423, EC 2.8.1.8). Catalysed by lipoyl synthase: lipA (MO_002321).
3) From the substrate of step 1: Octanoyl-[acp] => [Glycine cleavage system H]-N6-octanoyl-L-lysine. Octanoyl-[acp] + Glycine cleavage system H <=> [Glycine cleavage system H]-N6-octanoyl-L-lysine + Acyl-carrier protein (R12428, EC 2.3.1.181). Catalysed by lipoyl(octanoyl) transferase: lipB.
4) [Glycine cleavage system H]-N6-octanoyl-L-lysine => Dihydrolipoylprotein. [Glycine cleavage system H]-N6-octanoyl-L-lysine + [Fe-S] cluster scaffold protein carrying a [4Fe-4S]2+ cluster + 2 S-Adenosyl-L-methionine + 2 Reduced [2Fe-2S] ferredoxin + 8 H+ <=> Dihydrolipoylprotein + [Fe-S] cluster scaffold protein + 2 Hydrogen sulfide + 4 Fe2+ + 2 L-Methionine + 2 5'-Deoxyadenosine + 2 Oxidized [2Fe-2S] ferredoxin (R12424, EC 2.8.1.8). Catalysed by lipoyl synthase: lipA.

Glycine cleavage system (module M00621, complete in this genome)
1) Glycine + Lipoylprotein <=> [Protein]-S8-aminomethyldihydrolipoyllysine + CO2 (R03425, EC 1.4.4.2). Catalysed by glycine cleavage system P protein (glycine dehydrogenase): gcvP (MO_001929).
2) [Protein]-S8-aminomethyldihydrolipoyllysine + Tetrahydrofolate <=> Dihydrolipoylprotein + 5,10-Methylenetetrahydrofolate + Ammonia (R04125, EC 2.1.2.10). Catalysed by glycine cleavage system T protein (aminomethyltransferase): gcvT (MO_002314).
3) Dihydrolipoylprotein <=> Lipoylprotein. Dihydrolipoylprotein + NAD+ <=> Lipoylprotein + NADH + H+ (R03815, EC 1.8.1.4). Catalysed by dihydrolipoyl dehydrogenase: lpdA.
4) From the substrate of step 2: Glycine + Tetrahydrofolate => Ammonia + 5,10-Methylenetetrahydrofolate. Glycine + Tetrahydrofolate + NAD+ <=> 5,10-Methylenetetrahydrofolate + Ammonia + CO2 + NADH + H+ (R01221, EC 1.4.1.27). Catalysed by glycine cleavage system P protein (glycine dehydrogenase): gcvP; dihydrolipoyl dehydrogenase: lpdA; glycine cleavage system T protein (aminomethyltransferase): gcvT; glycine cleavage system H protein: gcvH (MO_001924).

Further reactions
- Links Enzyme N6-(dihydrolipoyl)lysine + 2-Methylpropanoyl-CoA and [Dihydrolipoyllysine-residue (2-methylpropanoyl)transferase] S-(2-methylpropanoyl)dihydrolipoyllysine. 2-Methylpropanoyl-CoA + Enzyme N6-(dihydrolipoyl)lysine <=> CoA + [Dihydrolipoyllysine-residue (2-methylpropanoyl)transferase] S-(2-methylpropanoyl)dihydrolipoyllysine (R02662, EC 2.3.1.168). Catalysed by 2-oxoisovalerate dehydrogenase E2 component (dihydrolipoyl transacylase): MO_002616.
- Links Enzyme N6-(dihydrolipoyl)lysine + (S)-2-Methylbutanoyl-CoA and [Dihydrolipoyllysine-residue (2-methylpropanoyl)transferase] S-(2-methylbutanoyl)dihydrolipoyllysine. (S)-2-Methylbutanoyl-CoA + Enzyme N6-(dihydrolipoyl)lysine <=> CoA + [Dihydrolipoyllysine-residue (2-methylpropanoyl)transferase] S-(2-methylbutanoyl)dihydrolipoyllysine (R03174, EC 2.3.1.168). Catalysed by 2-oxoisovalerate dehydrogenase E2 component (dihydrolipoyl transacylase): MO_002616.
- Links Enzyme N6-(dihydrolipoyl)lysine + 3-Methylbutanoyl-CoA and [Dihydrolipoyllysine-residue (2-methylpropanoyl)transferase] S-(3-methylbutanoyl)dihydrolipoyllysine. 3-Methylbutanoyl-CoA + Enzyme N6-(dihydrolipoyl)lysine <=> CoA + [Dihydrolipoyllysine-residue (2-methylpropanoyl)transferase] S-(3-methylbutanoyl)dihydrolipoyllysine (R04097, EC 2.3.1.168). Catalysed by 2-oxoisovalerate dehydrogenase E2 component (dihydrolipoyl transacylase): MO_002616.
- 2-Oxoglutarate + Thiamin diphosphate => 3-Carboxy-1-hydroxypropyl-ThPP. 2-Oxoglutarate + Thiamin diphosphate <=> 3-Carboxy-1-hydroxypropyl-ThPP + CO2 (R00621, EC 1.2.4.2). Catalysed by multifunctional 2-oxoglutarate metabolism enzyme: MO_001339.
- 3-Carboxy-1-hydroxypropyl-ThPP + Enzyme N6-(lipoyl)lysine <=> [Dihydrolipoyllysine-residue succinyltransferase] S-succinyldihydrolipoyllysine + Thiamin diphosphate (R03316, EC 1.2.4.2). Catalysed by multifunctional 2-oxoglutarate metabolism enzyme: MO_001339.
- Links Thiamin diphosphate + 3-Methyl-2-oxobutanoic acid and 2-Methyl-1-hydroxypropyl-ThPP. 3-Methyl-2-oxobutanoic acid + Thiamin diphosphate <=> 2-Methyl-1-hydroxypropyl-ThPP + CO2 (R07599, EC 1.2.4.4). Catalysed by 2-oxoisovalerate dehydrogenase E1 component subunit alpha: pdhA (MO_002618); 2-oxoisovalerate dehydrogenase E1 component subunit beta: bkdB (MO_002617).
- Links 2-Methyl-1-hydroxypropyl-ThPP + Enzyme N6-(lipoyl)lysine and Thiamin diphosphate + [Dihydrolipoyllysine-residue (2-methylpropanoyl)transferase] S-(2-methylpropanoyl)dihydrolipoyllysine. 2-Methyl-1-hydroxypropyl-ThPP + Enzyme N6-(lipoyl)lysine <=> [Dihydrolipoyllysine-residue (2-methylpropanoyl)transferase] S-(2-methylpropanoyl)dihydrolipoyllysine + Thiamin diphosphate (R07600, EC 1.2.4.4). Catalysed by 2-oxoisovalerate dehydrogenase E1 component subunit alpha: pdhA; 2-oxoisovalerate dehydrogenase E1 component subunit beta: bkdB.
- Links Thiamin diphosphate + 4-Methyl-2-oxopentanoate and 3-Methyl-1-hydroxybutyl-ThPP. 4-Methyl-2-oxopentanoate + Thiamin diphosphate <=> 3-Methyl-1-hydroxybutyl-ThPP + CO2 (R07601, EC 1.2.4.4). Catalysed by 2-oxoisovalerate dehydrogenase E1 component subunit alpha: pdhA; 2-oxoisovalerate dehydrogenase E1 component subunit beta: bkdB.
- Links 3-Methyl-1-hydroxybutyl-ThPP + Enzyme N6-(lipoyl)lysine and Thiamin diphosphate + [Dihydrolipoyllysine-residue (2-methylpropanoyl)transferase] S-(3-methylbutanoyl)dihydrolipoyllysine. 3-Methyl-1-hydroxybutyl-ThPP + Enzyme N6-(lipoyl)lysine <=> [Dihydrolipoyllysine-residue (2-methylpropanoyl)transferase] S-(3-methylbutanoyl)dihydrolipoyllysine + Thiamin diphosphate (R07602, EC 1.2.4.4). Catalysed by 2-oxoisovalerate dehydrogenase E1 component subunit alpha: pdhA; 2-oxoisovalerate dehydrogenase E1 component subunit beta: bkdB.
- Links Thiamin diphosphate + (S)-3-Methyl-2-oxopentanoic acid and 2-Methyl-1-hydroxybutyl-ThPP. (S)-3-Methyl-2-oxopentanoic acid + Thiamin diphosphate <=> 2-Methyl-1-hydroxybutyl-ThPP + CO2 (R07603, EC 1.2.4.4). Catalysed by 2-oxoisovalerate dehydrogenase E1 component subunit alpha: pdhA; 2-oxoisovalerate dehydrogenase E1 component subunit beta: bkdB.
- Links 2-Methyl-1-hydroxybutyl-ThPP + Enzyme N6-(lipoyl)lysine and Thiamin diphosphate + [Dihydrolipoyllysine-residue (2-methylpropanoyl)transferase] S-(2-methylbutanoyl)dihydrolipoyllysine. 2-Methyl-1-hydroxybutyl-ThPP + Enzyme N6-(lipoyl)lysine <=> [Dihydrolipoyllysine-residue (2-methylpropanoyl)transferase] S-(2-methylbutanoyl)dihydrolipoyllysine + Thiamin diphosphate (R07604, EC 1.2.4.4). Catalysed by 2-oxoisovalerate dehydrogenase E1 component subunit alpha: pdhA; 2-oxoisovalerate dehydrogenase E1 component subunit beta: bkdB.
- [Dihydrolipoyllysine-residue succinyltransferase] S-succinyldihydrolipoyllysine => Succinyl-CoA + Enzyme N6-(dihydrolipoyl)lysine. Succinyl-CoA + Enzyme N6-(dihydrolipoyl)lysine <=> CoA + [Dihydrolipoyllysine-residue succinyltransferase] S-succinyldihydrolipoyllysine (R02570, EC 2.3.1.61). Catalysed by multifunctional 2-oxoglutarate metabolism enzyme: MO_001339.

Modules complete in this genome
- Glycine cleavage system (M00621)
- Pyruvate oxidation, pyruvate => acetyl-CoA (M00307)
- Lipoic acid biosynthesis, plants and bacteria, octanoyl-ACP => dihydrolipoyl-E2/H (M00881)
